UDP-alpha-D-xylose biosynthesis in Trametes cinnabarina

Class: Nucleotide-sugar biosynthesis. Proteins placed by automatic annotation (unreviewed entries).

Sub-pathway: UDP-alpha-D-xylose from UDP-alpha-D-glucuronate
Step 1 of 1: UDP-glucuronate decarboxylase (EC 4.1.1.35). Genes: BN946_scf185043.g176 (A0A060SIU3)
  UDP-alpha-D-glucuronate + H(+) = UDP-alpha-D-xylose + CO2 [RHEA:23916]
